Organism: Mus musculus (translated from human by orthology)

Regulation collected from pathway and interaction resources:
Signalling regulators without a cited paper, each activates [this gene product]: Cnr1 [Wang]
Signalling regulators without a cited paper, each inhibits [this gene product]: Stx1a [Wang]
E2f4 (Transcription factor E2F4) regulates transcription of [this gene product] [HTRIdb; PMID 17531812]

Target: Cacng7
Identifier: P62956
Protein name: Voltage-dependent calcium channel gamma-7 subunit